Organism: Vreelandella hamiltonii. Proteins placed by automatic annotation (unreviewed entries).

Sub-pathway: succinate from succinyl-CoA (ligase route)
Step 1 of 1: succinate--CoA ligase (ADP-forming) (EC 6.2.1.5); succinate--CoA ligase (GDP-forming) (EC 6.2.1.4). Genes: sucC (GCM10007157_23710, A0A8H9LWX0), sucD (GCM10007157_23700, A0A8H9M166)
  succinate + ATP + CoA = succinyl-CoA + ADP + phosphate [RHEA:17661]
  GTP + succinate + CoA = succinyl-CoA + GDP + phosphate [RHEA:22120]

Sub-pathway: fumarate from succinate (eukaryal route)
Step 1 of 1: succinate dehydrogenase (EC 1.3.5.1). Genes: sdhA (GCM10007157_23760, A0A8H9I490)
  a quinone + succinate = fumarate + a quinol [RHEA:40523]

Sub-pathway: (S)-malate from fumarate
Step 1 of 1: fumarate hydratase (EC 4.2.1.2). Genes: fumC (GCM10007157_18620, A0A8H9I510)
  (S)-malate = fumarate + H2O [RHEA:12460]

Sub-pathway: oxaloacetate from (S)-malate (quinone route)
Step 1 of 1: malate dehydrogenase (quinone) (EC 1.1.5.4). Genes: mqo1 (GCM10007157_22190, A0A8H9LXQ6)
  (S)-malate + a quinone = a quinol + oxaloacetate [RHEA:46012]

Sub-pathway: isocitrate from oxaloacetate
Step 1 of 2: citrate synthase (unknown stereospecificity) (EC 2.3.3.16); citrate (Si)-synthase (EC 2.3.3.1). Genes: gltA (GCM10007157_23790, A0A8H9I8B5)
  oxaloacetate + acetyl-CoA + H2O = citrate + CoA + H(+) [RHEA:16845]
Step 1 of 2: citrate synthase (unknown stereospecificity) (EC 2.3.3.16); citrate (Si)-synthase (EC 2.3.3.1); 2-methylcitrate synthase (EC 2.3.3.5). Genes: prpC (GCM10007157_15590, A0A8H9LX58)
  oxaloacetate + acetyl-CoA + H2O = citrate + CoA + H(+) [RHEA:16845]
  propanoyl-CoA + oxaloacetate + H2O = (2S,3S)-2-methylcitrate + CoA + H(+) [RHEA:23780]
Step 2 of 2: aconitate hydratase (EC 4.2.1.3). Genes: GCM10007157_24020 (A0A8H9I644)
  citrate = D-threo-isocitrate [RHEA:10336]
Step 2 of 2: aconitate hydratase (EC 4.2.1.3); 2-methylisocitrate dehydratase (EC 4.2.1.99). Genes: acnB (GCM10007157_30100, A0A8H9I5F8)
  citrate = D-threo-isocitrate [RHEA:10336]
  (2S,3R)-3-hydroxybutane-1,2,3-tricarboxylate = 2-methyl-cis-aconitate + H2O [RHEA:17941]

Not placed at a step:
Other members. Genes: sdhD (GCM10007157_23770, A0A8H9I6B6)

Pathway: tricarboxylic acid cycle (carbohydrate metabolism) in Vreelandella hamiltonii.
